Fatty acid beta-oxidation in Rhizopogon vesiculosus

Class: Lipid metabolism. Proteins placed by automatic annotation (unreviewed entries).

Other members. Genes: AZE42_04482 (A0A1J8QT66)
